Cysteine biosynthesis in Pukyongia salina RR4-38

Genome GCF_002966125.1 (Bacteroidota); 5 of 8 orthologous groups present.

- CysN, Sulfate adenylyltransferase large subunit (COG2895; EC 2.7.7.4): C5O00_RS11720 (WP_105217038.1, 422 aa)
- CysC, Adenylylsulfate kinase (COG0529; EC 2.7.1.25): C5O00_RS11710 (WP_105217036.1, 200 aa)
- CysH, Phosphoadenylyl sulfate (PAPS) reductase (COG0175; EC 1.8.4.8): C5O00_RS08355 (WP_105216427.1, 210 aa), C5O00_RS11715 (WP_105217037.1, 301 aa)
- CysE, Serine acetyltransferase (COG1045; EC 2.3.1.30): C5O00_RS11755 (WP_105217045.1, 210 aa)
- CysK, Cysteine synthase (COG0031; EC 2.5.1.47): C5O00_RS01525 (WP_105214296.1, 326 aa), C5O00_RS13495 (WP_105217355.1, 345 aa)
Not found in this genome: MET3 (COG2046), CysJ (COG0369), CysI (COG0155)
